Glycerol degradation via glycerol kinase pathway in Columbina picui

Class: Polyol metabolism. Proteins placed by automatic annotation (unreviewed entries).

Other members. Genes: Gk_0 (COLPIC_R01918, A0A7K4RSZ5), Gk_1 (COLPIC_R03689, A0A7K4RUH1)
